UMP biosynthesis via salvage pathway in Mycobacterium [tuberculosis] TKK-01-0051

Class: Pyrimidine metabolism. Proteins placed by automatic annotation (unreviewed entries).

Sub-pathway: UMP from uracil
Step 1 of 1: uracil phosphoribosyltransferase (EC 2.4.2.9). Genes: upp (K875_01354, A0A051UHZ3)
  UMP + diphosphate = 5-phospho-alpha-D-ribose 1-diphosphate + uracil [RHEA:13017]
